A KEGG organism pathway
Organism: Tessaracoccus lapidicaptus (Prokaryotes > Bacteria > Actinomycetota > Tessaracoccus)
Derived from the reference map by orthology, which does not show that the pathway is active here.

Reaction sequence 1 (genes listed for only part of it)
Step 1: GTP => Formamidopyrimidine nucleoside triphosphate. GTP + H2O <=> Formamidopyrimidine nucleoside triphosphate (R00428, EC 3.5.4.16). Catalysed by GTP cyclohydrolase IA: folE (TLA_TLA_02180).
Step 2: Formamidopyrimidine nucleoside triphosphate => 2,5-Diaminopyrimidine nucleoside triphosphate. Formamidopyrimidine nucleoside triphosphate + H2O <=> 2,5-Diaminopyrimidine nucleoside triphosphate + Formate (R05046, EC 3.5.4.16). Catalysed by GTP cyclohydrolase IA: folE.
Step 3: 2,5-Diaminopyrimidine nucleoside triphosphate <=> 2,5-Diamino-6-(5'-triphosphoryl-3',4'-trihydroxy-2'-oxopentyl)-amino-4-oxopyrimidine (R05048, EC 3.5.4.16). Catalysed by GTP cyclohydrolase IA: folE.
Step 4: 2,5-Diamino-6-(5'-triphosphoryl-3',4'-trihydroxy-2'-oxopentyl)-amino-4-oxopyrimidine => 7,8-Dihydroneopterin 3'-triphosphate. 7,8-Dihydroneopterin 3'-triphosphate + H2O <=> 2,5-Diamino-6-(5'-triphosphoryl-3',4'-trihydroxy-2'-oxopentyl)-amino-4-oxopyrimidine (R04639, EC 3.5.4.16). Catalysed by GTP cyclohydrolase IA: folE.
Step 5: 7,8-Dihydroneopterin 3'-triphosphate => Dihydroneopterin phosphate. Reaction R04638. No gene is listed for this step.
Step 6: Dihydroneopterin phosphate => 7,8-Dihydroneopterin. Reaction R04621. No gene is listed for this step.
Step 7: 7,8-Dihydroneopterin => 6-(Hydroxymethyl)-7,8-dihydropterin. 7,8-Dihydroneopterin <=> Glycolaldehyde + 6-(Hydroxymethyl)-7,8-dihydropterin (R03504, EC 4.1.2.25). Catalysed by 7,8-dihydroneopterin aldolase/epimerase/oxygenase: folB (TLA_TLA_02182).
Step 8: 6-(Hydroxymethyl)-7,8-dihydropterin => 6-Hydroxymethyl-7,8-dihydropterin diphosphate. ATP + 6-(Hydroxymethyl)-7,8-dihydropterin <=> AMP + 6-Hydroxymethyl-7,8-dihydropterin diphosphate (R03503, EC 2.7.6.3). Catalysed by 2-amino-4-hydroxy-6-hydroxymethyldihydropteridine diphosphokinase: folK (TLA_TLA_02183).
Step 9: From the product of step 7: 6-(Hydroxymethyl)-7,8-dihydropterin => Dihydropteroate. 6-(Hydroxymethyl)-7,8-dihydropterin + 4-Aminobenzoate <=> Dihydropteroate + H2O (R03066, EC 2.5.1.15). Catalysed by dihydropteroate synthase: folP1 (TLA_TLA_02181).
Step 10: From the product of step 8: 6-Hydroxymethyl-7,8-dihydropterin diphosphate => Dihydropteroate. 6-Hydroxymethyl-7,8-dihydropterin diphosphate + 4-Aminobenzoate <=> Diphosphate + Dihydropteroate (R03067, EC 2.5.1.15). Catalysed by dihydropteroate synthase: folP1.
Step 11: Dihydropteroate => Dihydrofolate. ATP + Dihydropteroate + L-Glutamate <=> ADP + Orthophosphate + Dihydrofolate (R02237, EC 6.3.2.12, 6.3.2.17). Catalysed by dihydrofolate synthase / folylpolyglutamate synthase: folC (TLA_TLA_00679).
Step 12: Dihydrofolate <=> Tetrahydrofolate. Tetrahydrofolate + NAD+ <=> Dihydrofolate + NADH + H+ (R00936, EC 1.5.1.3). Catalysed by dihydrofolate reductase: folA (TLA_TLA_00760). Alternatively: Tetrahydrofolate + NADP+ <=> Dihydrofolate + NADPH + H+ (R00939, EC 1.5.1.3). Catalysed by dihydrofolate reductase: folA.

Reaction sequence 2 (genes listed for only part of it)
Step 1: GTP => (8S)-3',8-Cyclo-7,8-dihydroguanosine 5'-triphosphate. GTP + S-Adenosyl-L-methionine + Reduced acceptor <=> (8S)-3',8-Cyclo-7,8-dihydroguanosine 5'-triphosphate + 5'-Deoxyadenosine + L-Methionine + Acceptor (R09394, EC 4.1.99.22). Catalysed by GTP 3',8-cyclase: moaA2 (TLA_TLA_02311).
Step 2: (8S)-3',8-Cyclo-7,8-dihydroguanosine 5'-triphosphate => Precursor Z. (8S)-3',8-Cyclo-7,8-dihydroguanosine 5'-triphosphate + H2O <=> Precursor Z + Diphosphate (R11372, EC 4.6.1.17). Catalysed by cyclic pyranopterin monophosphate synthase: moaC2 (TLA_TLA_02323).
Step 3: Precursor Z => Molybdopterin. Precursor Z + 2 Thiocarboxy-[sulfur-carrier protein] <=> Molybdopterin + 2 Sulfur-carrier protein (R09395, EC 2.8.1.12). Catalysed by molybdopterin synthase catalytic subunit: moaE2_1 (TLA_TLA_02319).
Step 4: Molybdopterin => Adenylated molybdopterin. Reaction R09726. No gene is listed for this step.
Step 5: Adenylated molybdopterin => Molybdoenzyme molybdenum cofactor. Adenylated molybdopterin + Molybdate <=> Molybdoenzyme molybdenum cofactor + AMP + H2O (R09735, EC 2.10.1.1). Catalysed by molybdopterin molybdotransferase: moeA1 (TLA_TLA_01016), moaE2_2 (TLA_TLA_02320).

Further reactions
* GTP => 2,5-Diamino-6-(5-phospho-D-ribosylamino)pyrimidin-4(3H)-one. GTP + 4 H2O <=> Formate + 2,5-Diamino-6-(5-phospho-D-ribosylamino)pyrimidin-4(3H)-one + 2 Orthophosphate (R00425, EC 3.5.4.25). Catalysed by 3,4-dihydroxy 2-butanone 4-phosphate synthase / GTP cyclohydrolase II: ribBA (TLA_TLA_01943).
* 7,8-Dihydroneopterin => 7,8-Dihydroxanthopterin. 7,8-Dihydroneopterin + Oxygen <=> 7,8-Dihydroxanthopterin + Formate + Glycolaldehyde (R11037, EC 1.13.11.81). Catalysed by 7,8-dihydroneopterin aldolase/epimerase/oxygenase: folB.
* 7,8-Dihydroneopterin <=> 7,8-Dihydromonapterin (R11073, EC 5.1.99.8). Catalysed by 7,8-dihydroneopterin aldolase/epimerase/oxygenase: folB.
* Dihydrofolate <=> Folate. Dihydrofolate + NAD+ <=> Folate + NADH + H+ (R02235, EC 1.5.1.3). Catalysed by dihydrofolate reductase: folA.
* Folate => Tetrahydrofolate. Tetrahydrofolate + 2 NAD+ <=> Folate + 2 NADH + 2 H+ (R00937, EC 1.5.1.3). Catalysed by dihydrofolate reductase: folA.
* Tetrahydrofolate <=> THF-L-glutamate. ATP + Tetrahydrofolate + L-Glutamate <=> ADP + Orthophosphate + THF-L-glutamate (R00942, EC 6.3.2.17). Catalysed by dihydrofolate synthase / folylpolyglutamate synthase: folC.
* Folate => Tetrahydrofolate. Tetrahydrofolate + 2 NADP+ <=> Folate + 2 NADPH + 2 H+ (R00940, EC 1.5.1.3). Catalysed by dihydrofolate reductase: folA.
* Dihydrofolate <=> Folate. Dihydrofolate + NADP+ <=> Folate + NADPH + H+ (R02236, EC 1.5.1.3). Catalysed by dihydrofolate reductase: folA.
* 7,8-Dihydrobiopterin => Tetrahydrobiopterin. Tetrahydrobiopterin + NADP+ <=> 7,8-Dihydrobiopterin + NADPH + H+ (R11765, EC 1.5.1.3). Catalysed by dihydrofolate reductase: folA.
* Molybdoenzyme molybdenum cofactor => Guanylyl molybdenum cofactor. Molybdoenzyme molybdenum cofactor + GTP <=> Guanylyl molybdenum cofactor + Diphosphate (R11581, EC 2.7.7.77). Catalysed by molybdenum cofactor guanylyltransferase: mobA (TLA_TLA_02312).
* Chorismate => 4-Amino-4-deoxychorismate. Chorismate + L-Glutamine <=> 4-Amino-4-deoxychorismate + L-Glutamate (R01716, EC 2.6.1.85). Catalysed by para-aminobenzoate synthetase component II: trpG (TLA_TLA_01873); para-aminobenzoate synthetase / 4-amino-4-deoxychorismate lyase: pabB (TLA_TLA_02704).
* 4-Amino-4-deoxychorismate => 4-Aminobenzoate. 4-Amino-4-deoxychorismate <=> 4-Aminobenzoate + Pyruvate (R05553, EC 4.1.3.38). Catalysed by 4-amino-4-deoxychorismate lyase: dat (TLA_TLA_02286); para-aminobenzoate synthetase / 4-amino-4-deoxychorismate lyase: pabB.
* THF-polyglutamate <=> THF-polyglutamate. ATP + THF-polyglutamate(n) + L-Glutamate <=> ADP + Orthophosphate + THF-polyglutamate(n+1) (R04241, EC 6.3.2.17). Catalysed by dihydrofolate synthase / folylpolyglutamate synthase: folC.

Name of this pathway: Folate biosynthesis - Tessaracoccus lapidicaptus
KEGG pathway tla00790
Class: Metabolism > Metabolism of cofactors and vitamins
